# TFF2
Organism: Homo sapiens
Evidence: text mining, prediction, high-throughput screens or automatic expansion of pathway diagrams; not curated as such by hand
Identifier: Q03403
Protein name: Trefoil factor 2

Text-mined or predicted regulation:
- GATA6 (Transcription factor GATA-6) induces transcription of TFF2 [ExTRI; PMID 10684977]
- MYC (Myc proto-oncogene protein) induces transcription of TFF2 [ExTRI; PMID 12377807]
- TP53 (Cellular tumor antigen p53) represses transcription of TFF2 [ExTRI, GEREDB; PMID 19541923]
- Transcription factors without a cited paper, each regulates transcription of TFF2: FOXA1, TFAP2C [PAZAR, DoRothEA confidence D]; USF2 [RegNetwork, TRED, DoRothEA confidence D]